Purine Ribonucleosides Degradation (SMP0488435)

Organism: Bilophila wadsworthia 3_1_6
Category: Metabolite Pathway / Metabolic
Propagated by homology from SMP0002088

Description
Purine ribonucleoside degradation leads to the production of alpha-D-ribose-1-phosphate. Xanthosine is transported into the cytosol through a xapB. Once in the cytosol xanthosine interacts with phosphate through a xanthosine phosphorylase resulting in the release of a xanthine and a alpha-D-ribose-1-phosphate. Adenosine is transported through a nupC or a nupG transporter, once inside the cytosol it can either react with a phosphate through a adenosine phosphorylase resultin in the release of a adenine and an alpha-D-ribose-1-phosphate. Adenosine reacts with water and hydrogen ion through a adenosine deaminase resulting in the release of ammonium and inosine. Inosine reacts with phosphate through a inosine phosphorylase resulting in the release of a hypoxanthine and an alpha-D-ribose-1-phosphate. Guanosine reacts with a phosphate through a guanosine phosphorylase resulting in the release of a guanine and a alpha-D-ribose-1-phosphate.

Compounds and other labels in the diagram
Adenine; Adenosine; Ammonium; D-Ribose 5-phosphate; diphosphate; Guanine; Guanosine; Hydrogen Ion; Hypoxanthine; Inosine; Magnesium; Phosphate; Phosphoribosyl pyrophosphate; Ribose 1-phosphate; Water; Xanthine; Xanthosine; Xanthylic acid